One subsystem of Gut microbiome atlas model msp_1169c, a genome-scale metabolic model of Sphaerochaeta sp. Phil3 (metagenomic species pangenome msp_1169c): 6 reactions.
The model file names no subsystems; reactions are grouped by the subsystem or pathway that their identifiers have in BiGG, VMH, KEGG or MetaCyc, so a group may be only a fragment of its pathway.

reaction | equation | compartment | EC | gene rule | PMID
CoA:apo-[acyl-carrier-protein] pantetheinephosphotransferase | CoA + apo-ACP → Adenosine 3-5-bisphosphate + ACP | cytosol | 2.7.8.7 | - | -
ATP:pantothenate 4'-phosphotransferase | ATP + PAN → ADP + 4-phosphopantothenate | cytosol | 2.7.1.33 | - | -
phosphopantothenate-cysteine ligase | CTP + L-Cysteine + 4-phosphopantothenate → PPi + CMP + (R)-4'-Phosphopantothenoyl-L-cysteine | cytosol | 6.3.2.5 | - | -
N-[(R)-4'-Phosphopantothenoyl]-L-cysteine carboxy-lyase | H+ + (R)-4'-Phosphopantothenoyl-L-cysteine → CO2 + Phosphopantetheine | cytosol | 4.1.1.36 | - | -
ATP:pantetheine-4'-phosphate adenylyltransferase | ATP + Phosphopantetheine ⇌ PPi + Dephospho-CoA | cytosol | 2.7.7.3 | - | -
ATP:dephospho-CoA 3'-phosphotransferase | ATP + Dephospho-CoA → ADP + CoA | cytosol | 2.7.1.24 | - | -

Subsystem: Pantothenate and CoA biosynthesis